L-lysine degradation via saccharopine pathway in Colwellia demingiae

Class: Amino-acid degradation. Proteins placed by automatic annotation (unreviewed entries).

Sub-pathway: glutaryl-CoA from L-lysine
Step 6 of 6: dihydrolipoyllysine-residue succinyltransferase (EC 2.3.1.61). Genes: odhB (ESZ36_00840, A0A5C6QT58)
  N(6)-[(R)-dihydrolipoyl]-L-lysyl-[protein] + succinyl-CoA = N(6)-[(R)-S(8)-succinyldihydrolipoyl]-L-lysyl-[protein] + CoA [RHEA:15213]
